MapMan bin: Protein homeostasis > proteolysis > serine-type peptidase activities > S28-class serine carboxypeptidase
Species: Solanum lycopersicum
Database: MapMan bin assignment (PLAZA 5.0)
Identifier: 19.4.2.7
Parent bin: Protein homeostasis > proteolysis > serine-type peptidase activities

Genes assigned to this bin (6):
LOC101266188, LOC101246394, LOC101265613, LOC101259262, LOC101244702, Solyc03g033620.3
